Pathway: Propanoate metabolism - Corynebacterium felinum
KEGG pathway cfeu00640
Organism: Corynebacterium felinum (Prokaryotes > Bacteria > Actinomycetota > Corynebacterium)
Genes are placed on KEGG's reference pathway by orthology. The organism may not use every step.
Class: Metabolism > Carbohydrate metabolism

[Propanoyl-CoA metabolism, propanoyl-CoA => succinyl-CoA (module M00741, complete in this genome)]
(1) Propanoyl-CoA => (S)-Methylmalonyl-CoA. ATP + Propanoyl-CoA + HCO3- <=> ADP + Orthophosphate + (S)-Methylmalonyl-CoA (R01859, EC 6.4.1.3). Catalysed by acetyl-CoA/propionyl-CoA/long-chain acyl-CoA carboxylase, biotin carboxylase, biotin carboxyl carrier protein: accC (CFELI_02845); propionyl-CoA/long-chain acyl-CoA carboxylase carboxyl transferase subunit: accD1 (CFELI_02915), accD2 (CFELI_02925); acyl-CoA carboxylase epsilon subunit: CFELI_02910.
(2) (S)-Methylmalonyl-CoA <=> (R)-Methylmalonyl-CoA. (R)-Methylmalonyl-CoA <=> (S)-Methylmalonyl-CoA (R02765, EC 5.1.99.1). Catalysed by methylmalonyl-CoA/ethylmalonyl-CoA epimerase: CFELI_05300.
(3) (R)-Methylmalonyl-CoA <=> Succinyl-CoA (R00833, EC 5.4.99.2). Catalysed by methylmalonyl-CoA mutase: mutB (CFELI_07110), mutA (CFELI_07115).

[Further reactions]
  Propenoyl-CoA <=> 3-Hydroxypropionyl-CoA. 3-Hydroxypropionyl-CoA <=> Propenoyl-CoA + H2O (R03045, EC 4.2.1.17). Catalysed by enoyl-CoA hydratase: echA3 (CFELI_05845).
  3-Oxopropanoate => Acetyl-CoA. 3-Oxopropanoate + CoA + NAD+ <=> Acetyl-CoA + CO2 + NADH + H+ (R00705, EC 1.2.1.18, 1.2.1.27). Catalysed by malonate-semialdehyde dehydrogenase (acetylating) / methylmalonate-semialdehyde dehydrogenase: mmsA1 (CFELI_02205), mmsA2 (CFELI_05830).
  3-Oxopropanoate => Acetyl-CoA. 3-Oxopropanoate + CoA + NADP+ <=> Acetyl-CoA + CO2 + NADPH + H+ (R00706, EC 1.2.1.18). Catalysed by malonate-semialdehyde dehydrogenase (acetylating) / methylmalonate-semialdehyde dehydrogenase: mmsA1, mmsA2.
  Oxaloacetate + Propanoyl-CoA <=> 2-Methylcitrate. 2-Methylcitrate + CoA <=> Propanoyl-CoA + Oxaloacetate + H2O (R00931, EC 2.3.3.5). Catalysed by 2-methylcitrate synthase: prpC2 (CFELI_04320).
  2-Methylcitrate => (Z)-But-2-ene-1,2,3-tricarboxylate. 2-Methylcitrate <=> (Z)-But-2-ene-1,2,3-tricarboxylate + H2O (R04424, EC 4.2.1.79). Catalysed by 2-methylcitrate dehydratase: prpD (CFELI_04310).
  (Z)-But-2-ene-1,2,3-tricarboxylate <=> (2S,3R)-3-Hydroxybutane-1,2,3-tricarboxylate. (2S,3R)-3-Hydroxybutane-1,2,3-tricarboxylate <=> (Z)-But-2-ene-1,2,3-tricarboxylate + H2O (R04425, EC 4.2.1.99). Catalysed by aconitate hydratase A / 2-methylisocitrate dehydratase: acn (CFELI_07165).
  (2S,3R)-3-Hydroxybutane-1,2,3-tricarboxylate <=> Succinate. (2S,3R)-3-Hydroxybutane-1,2,3-tricarboxylate <=> Pyruvate + Succinate (R00409, EC 4.1.3.30). Catalysed by methylisocitrate lyase: bcpA (CFELI_04315).
  Propanoyl-CoA <=> Propionyladenylate. Propionyladenylate + CoA <=> AMP + Propanoyl-CoA (R00926, EC 6.2.1.1). Catalysed by acetyl-CoA synthetase: acsA (CFELI_05855).
  Propionyladenylate <=> Propanoate. ATP + Propanoate <=> Diphosphate + Propionyladenylate (R01354, EC 6.2.1.1). Catalysed by acetyl-CoA synthetase: acsA.
  Propanoyl phosphate <=> Propanoyl-CoA. Propanoyl-CoA + Orthophosphate <=> Propanoyl phosphate + CoA (R00921, EC 2.3.1.8). Catalysed by phosphate acetyltransferase: pta (CFELI_12475).
  2-Oxobutanoate <=> Propanoyl-CoA. 2-Oxobutanoate + CoA <=> Propanoyl-CoA + Formate (R06987, EC 2.3.1.54). Catalysed by formate C-acetyltransferase: pflB1 (CFELI_10525).
  Enzyme N6-(dihydrolipoyl)lysine => Enzyme N6-(lipoyl)lysine. Enzyme N6-(dihydrolipoyl)lysine + NAD+ <=> Enzyme N6-(lipoyl)lysine + NADH + H+ (R07618, EC 1.8.1.4). Catalysed by dihydrolipoyl dehydrogenase: lpd (CFELI_01135).
  Propanoate <=> Propanoyl phosphate. ATP + Propanoate <=> ADP + Propanoyl phosphate (R01353, EC 2.7.2.1). Catalysed by acetate kinase: ackA (CFELI_12470).
  beta-Alanine <=> 3-Oxopropanoate. beta-Alanine + 2-Oxoglutarate <=> 3-Oxopropanoate + L-Glutamate (R00908, EC 2.6.1.19). Catalysed by 4-aminobutyrate aminotransferase / (S)-3-amino-2-methylpropionate transaminase / 5-aminovalerate transaminase: gabT (CFELI_10670).
  Acetyl-CoA => Malonyl-CoA. ATP + Acetyl-CoA + HCO3- <=> ADP + Orthophosphate + Malonyl-CoA (R00742, EC 6.4.1.2). Catalysed by acetyl-CoA/propionyl-CoA/long-chain acyl-CoA carboxylase, biotin carboxylase, biotin carboxyl carrier protein: accC.
  Malonyl-CoA <=> Acetyl-CoA. Malonyl-CoA + Pyruvate <=> Acetyl-CoA + Oxaloacetate (R00353, EC 2.1.3.1). Catalysed by methylmalonyl-CoA carboxyltransferase 5S subunit: CFELI_03425; methylmalonyl-CoA carboxyltransferase 12S subunit: CFELI_03430, CFELI_03435; methylmalonyl-CoA carboxyltransferase 1.3S subunit: CFELI_03440.
  (S)-Methylmalonyl-CoA <=> Propanoyl-CoA. (S)-Methylmalonyl-CoA + Pyruvate <=> Propanoyl-CoA + Oxaloacetate (R00930, EC 2.1.3.1). Catalysed by methylmalonyl-CoA carboxyltransferase 5S subunit: CFELI_03425.
  (S)-Methylmalonate semialdehyde => Propanoyl-CoA. (S)-Methylmalonate semialdehyde + CoA + NAD+ <=> Propanoyl-CoA + CO2 + NADH + H+ (R00935, EC 1.2.1.27). Catalysed by malonate-semialdehyde dehydrogenase (acetylating) / methylmalonate-semialdehyde dehydrogenase: mmsA1, mmsA2.
  2-Hydroxybutanoic acid <=> 2-Oxobutanoate. 2-Hydroxybutanoic acid + NAD+ <=> 2-Oxobutanoate + NADH + H+ (R01000, EC 1.1.1.27). Catalysed by L-lactate dehydrogenase: ldhA (CFELI_13390).

[Modules complete in this genome]
  Propanoyl-CoA metabolism, propanoyl-CoA => succinyl-CoA (M00741)
  Methylcitrate cycle (M00982)
